Nicotinate and nicotinamide metabolism - Anaplasma phagocytophilum HZ
KEGG pathway aph00760
Organism: Anaplasma phagocytophilum HZ (Prokaryotes > Bacteria > Alphaproteobacteria > Anaplasma)
Projected from a reference pathway through KEGG orthologs, so not all of it need apply to this organism.
Class: Metabolism > Metabolism of cofactors and vitamins

[NAD biosynthesis, aspartate => quinolinate => NAD (module M00115, partly present)]
Step 1: L-Aspartate => Iminoaspartate. Reaction R00481 or R07410 or R07407. No gene is listed for this step.
Step 2: Iminoaspartate => Quinolinate. Quinolinate + 2 H2O + Orthophosphate <=> Iminoaspartate + Glycerone phosphate (R04292, EC 2.5.1.72). Catalysed by quinolinate synthase: nadA (APH_0026).
Step 3: Quinolinate => Nicotinate D-ribonucleotide. Nicotinate D-ribonucleotide + Diphosphate + CO2 <=> Quinolinate + 5-Phospho-alpha-D-ribose 1-diphosphate (R03348, EC 2.4.2.19). Catalysed by nicotinate-nucleotide pyrophosphorylase (carboxylating): nadC (APH_0016).
Step 4: Nicotinate D-ribonucleotide <=> Deamino-NAD+. ATP + Nicotinate D-ribonucleotide <=> Diphosphate + Deamino-NAD+ (R03005, EC 2.7.7.18). Catalysed by nicotinate-nucleotide adenylyltransferase: APH_0791.
Step 5: Deamino-NAD+ => NAD+. ATP + Deamino-NAD+ + Ammonia <=> AMP + Diphosphate + NAD+ (R00189, EC 6.3.1.5). Catalysed by NAD+ synthase: APH_0852.

[Further reactions]
- Nicotinate D-ribonucleotide => Nicotinate D-ribonucleoside. Nicotinate D-ribonucleotide + H2O <=> Nicotinate D-ribonucleoside + Orthophosphate (R03346, EC 3.1.3.5). Catalysed by 5'/3'-nucleotidase: surE (APH_0524).
- Nicotinamide D-ribonucleotide <=> NAD+. ATP + Nicotinamide D-ribonucleotide <=> Diphosphate + NAD+ (R00137, EC 2.7.7.18). Catalysed by nicotinate-nucleotide adenylyltransferase: APH_0791.
- NAD+ => NADP+. ATP + NAD+ <=> ADP + NADP+ (R00104, EC 2.7.1.23). Catalysed by NAD+ kinase: ppnK (APH_0089).
- Nicotinamide D-ribonucleotide => Nicotinate D-ribonucleotide. Nicotinamide D-ribonucleotide + H2O <=> Nicotinate D-ribonucleotide + Ammonia (R02322, EC 3.5.1.42). Catalysed by nicotinamide-nucleotide amidase: APH_1265.
- Nicotinamide D-ribonucleotide => Nicotinamide-beta-riboside. Nicotinamide D-ribonucleotide + H2O <=> Nicotinamide-beta-riboside + Orthophosphate (R02323, EC 3.1.3.5). Catalysed by 5'/3'-nucleotidase: surE.
